Glycine cleavage in Salinigranum rubrum GX10

Genome GCF_002906575.1 (Euryarchaeota); 4 of 5 orthologous groups present.

- GcvP1, Glycine cleavage system protein P (pyridoxal-binding), N-terminal domain (COG0403; EC 1.4.4.2): C2R22_RS26405 (WP_281259238.1, 439 aa)
  N(6)-[(R)-lipoyl]-L-lysyl-[glycine-cleavage complex H protein] + glycine + H(+) = N(6)-[(R)-S(8)-aminomethyldihydrolipoyl]-L-lysyl-[glycine-cleavage complex H protein] + CO2
- GcvP2, Glycine cleavage system protein P (pyridoxal-binding), C-terminal domain (COG1003; EC 1.4.4.2): C2R22_RS14000 (WP_103426301.1, 473 aa)
  N(6)-[(R)-lipoyl]-L-lysyl-[glycine-cleavage complex H protein] + glycine + H(+) = N(6)-[(R)-S(8)-aminomethyldihydrolipoyl]-L-lysyl-[glycine-cleavage complex H protein] + CO2
- GcvT, Glycine cleavage system protein T (aminomethyltransferase) (COG0404; EC 2.1.2.10): C2R22_RS01755 (WP_103424048.1, 372 aa), C2R22_RS12740 (WP_173862803.1, 455 aa), C2R22_RS14010 (WP_103426302.1, 368 aa)
  N(6)-[(R)-S(8)-aminomethyldihydrolipoyl]-L-lysyl-[protein] + (6S)-5,6,7,8-tetrahydrofolate = N(6)-[(R)-dihydrolipoyl]-L-lysyl-[protein] + (6R)-5,10-methylene-5,6,7,8-tetrahydrofolate + NH4(+)
- Lpd, Dihydrolipoyl dehydrogenase (COG1249; EC 1.8.1.4): C2R22_RS02600 (WP_103424276.1, 468 aa), C2R22_RS20345 (WP_103427393.1, 475 aa), C2R22_RS23620 (WP_103428208.1, 519 aa)
  N(6)-[(R)-dihydrolipoyl]-L-lysyl-[protein] + NAD(+) = N(6)-[(R)-lipoyl]-L-lysyl-[protein] + NADH + H(+)
Not found in this genome: GcvH (COG0509)
